A KEGG organism pathway
Organism: Brenneria nigrifluens (Prokaryotes > Bacteria > Enterobacteria > Brenneria)
Projected from a reference pathway through KEGG orthologs, so not all of it need apply to this organism.

Reactions:
- L-4-Hydroxyphenylglycine + L-Arginine + L-Serine => Nocardicin G. 5 ATP + 3 L-4-Hydroxyphenylglycine + L-Arginine + L-Serine + H2O <=> 5 AMP + 5 Diphosphate + Nocardicin G + L-4-Hydroxyphenylglycyl-L-arginine (R10880). Catalysed by MbtH protein: EH206_19935.
- L-Aspartate => 4-Phospho-L-aspartate. ATP + L-Aspartate <=> ADP + 4-Phospho-L-aspartate (R00480, EC 2.7.2.4). Catalysed by aspartate kinase: lysC (EH206_02500); bifunctional aspartokinase / homoserine dehydrogenase 1: EH206_03150; bifunctional aspartokinase / homoserine dehydrogenase 2: EH206_21350.
- Sulfate => Adenylyl sulfate. ATP + Sulfate <=> Diphosphate + Adenylyl sulfate (R00529, EC 2.7.7.4). Catalysed by sulfate adenylyltransferase subunit 1: cysN (EH206_04420); sulfate adenylyltransferase subunit 2: cysD (EH206_04415).
- Pyruvate + L-Aspartate 4-semialdehyde => (2S,4S)-4-Hydroxy-2,3,4,5-tetrahydrodipicolinate. L-Aspartate 4-semialdehyde + Pyruvate <=> (2S,4S)-4-Hydroxy-2,3,4,5-tetrahydrodipicolinate + H2O (R10147, EC 4.3.3.7). Catalysed by 4-hydroxy-tetrahydrodipicolinate synthase: EH206_00070, EH206_01820, EH206_15975, EH206_17650.
- (2S,4S)-4-Hydroxy-2,3,4,5-tetrahydrodipicolinate => 2,3,4,5-Tetrahydrodipicolinate. 2,3,4,5-Tetrahydrodipicolinate + NAD+ + H2O <=> (2S,4S)-4-Hydroxy-2,3,4,5-tetrahydrodipicolinate + NADH + H+ (R04198, EC 1.17.1.8). Catalysed by 4-hydroxy-tetrahydrodipicolinate reductase: EH206_03265.
- (2S,4S)-4-Hydroxy-2,3,4,5-tetrahydrodipicolinate => 2,3,4,5-Tetrahydrodipicolinate. 2,3,4,5-Tetrahydrodipicolinate + NADP+ + H2O <=> (2S,4S)-4-Hydroxy-2,3,4,5-tetrahydrodipicolinate + NADPH + H+ (R04199, EC 1.17.1.8). Catalysed by 4-hydroxy-tetrahydrodipicolinate reductase: EH206_03265.
- Tabtoxinine-beta-lactam => N1-Acetyl-tabtoxinine-beta-lactam. Acetyl-CoA + Tabtoxinine-beta-lactam <=> CoA + N1-Acetyl-tabtoxinine-beta-lactam (R10893, EC 2.3.1.-). Catalysed by acetyltransferase: EH206_21265.

Other genes on the map:
- asd (EH206_01585): aspartate-semialdehyde dehydrogenase [K00133; EC 1.2.1.11]

Compounds on the reference map, across all species:
S-Adenosyl-L-methionine; Pyruvate; L-Aspartate; Sulfate; L-Arginine; L-Serine; L-Tyrosine; L-Threonine; Adenylyl sulfate; L-Aspartate 4-semialdehyde; Isonocardicin A; 3-(4-Hydroxyphenyl)pyruvate; Nocardicin E; Nocardicin A; 4-Phospho-L-aspartate; (S)-4-Hydroxymandelate; 4-Hydroxyphenylglyoxylate; 2,3,4,5-Tetrahydrodipicolinate; N-Acetyl-L-2-amino-6-oxopimelate; L-4-Hydroxyphenylglycine; SQ 26180; Nocardicin C; Isonocardicin C; Nocardicin G; (2S,4S)-4-Hydroxy-2,3,4,5-tetrahydrodipicolinate; C20911; C20912; C20913; C20914; C20915; C20916; Tabtoxin; Tabtoxinine-beta-lactam; Isotabtoxin; Tabtoxinine-delta-lactam; N1-Acetyl-tabtoxinine-beta-lactam; Sulfazecin; MM 42842; 3alpha-Hydroxy-3-aminoacylmonobactamic acid

The pathway described above: Monobactam biosynthesis - Brenneria nigrifluens
KEGG pathway bng00261
Class: Metabolism > Biosynthesis of other secondary metabolites

Monobactams are beta-lactam antibiotics containing a monocyclic beta-lactam nucleus, which is structurally different from penicillin and cephalosporin core structures with another fused ring. This diagram shows biosynthesis of nocardicin A, a naturally occurring monobactam, via the pentapeptide formed by condensation of L-4-hydroxyphenylglycine (L-pHPG), L-arginine and L-serine. Other naturally occurring monobactams are also shown but the biosynthetic pathway is not yet fully characterized. Sulfazecin and other 3-aminomonobactamic acid derivatives are derived from serine or threonine, and tabtoxinine-beta-lactam is a phytotoxin. Aztreonam, a synthetic monobactam originally isolated as SQ 26,180 from Chromobacterium violaceum, is the first clinically used monobactam.

Related pathways:
- Alanine, aspartate and glutamate metabolism; Glycine, serine and threonine metabolism; Lysine biosynthesis; Phenylalanine, tyrosine and tryptophan biosynthesis
